Acyl chain remodelling of PC

Organism: Xenopus tropicalis
Source: Reactome R-XTR-1482788; GO: phosphatidylcholine acyl-chain remodeling (GO:0036151)

Inferred computationally, by protein orthology, from the curated human pathway; names of forms and residue numbers follow that pathway's proteins.

Parent pathway: Glycerophospholipid biosynthesis

Evidence (PubMed): 12359733, 20705608, 18458083, 18195019

Steps, following the curated links (steps without a link are placed after those that make their inputs), forming a cycle whose starting point here is arbitrary:

1. 1-acyl LPC is acylated to PC by LPCAT
Inputs: acyl-CoA [cytosol] + 1-acyl LPC [endoplasmic reticulum membrane]
Outputs: PC [endoplasmic reticulum membrane] + CoA-SH [cytosol]
Catalysed by: LPCAT [endoplasmic reticulum membrane], 1-acylglycerol-3-phosphate O-acyltransferase activity (EC 2.3.1.51)
Where:
  1-acyl LPC = 1-O-acyl-sn-glycero-3-phosphocholine(1+)
  PC = 1,2-diacyl-sn-glycero-3-phosphocholine
  CoA-SH = coenzyme A(4-)
  LPCAT = any of LPCAT1, LPCAT4, MBOAT2
Evidence (PubMed): 17182612, 16704971, 18772128, 16864775, 18458083, 16243729, 18195019
Followed by: step 5, step 4, step 2
Leads on, in another pathway, to: PC is hydrolyzed to PA and choline by PLD1/2 (in Synthesis of PA); PC is converted to PS by PTDSS1 (in Synthesis of PS); STARD10 binds LPCAT1 and PC (in Synthesis of PC)

2. PC is hydrolysed to 2-acyl LPC by PLA2[7]
Inputs: PC [endoplasmic reticulum membrane] + H2O [cytosol]
Outputs: LCFA(-) [endoplasmic reticulum membrane] + 2-acyl LPC [endoplasmic reticulum membrane]
Catalysed by: PLA2(8) [cytosol], glycerophospholipid phospholipase A1 activity (EC 3.1.1.32)
Where:
  LCFA(-) = long-chain fatty acid anion
  2-acyl LPC = 2-acyl-sn-glycero-3-phosphocholine(1+)
  PLA2(8) = any of PLA2G4A:Ca2+, pla2g4f
  PLA2G4A:Ca2+ = complex of pla2g4a, 2 Ca2+
Evidence (PubMed): 20705608
Follows, from another pathway: PC is exchanged with PI by PITPNB (in PI and PC transport between ER and Golgi membranes)
Followed by: step 3
Leads on, in another pathway, to: 2-acyl LPC is hydrolyzed to GPCho by PLA2[8] (in Hydrolysis of LPC)

3. 2-acyl LPC is acylated to PC by LPCAT
Inputs: acyl-CoA [cytosol] + 2-acyl LPC [endoplasmic reticulum membrane]
Outputs: PC [endoplasmic reticulum membrane] + CoA-SH [cytosol]
Catalysed by: LPCAT [endoplasmic reticulum membrane], 2-acylglycerol-3-phosphate O-acyltransferase activity (EC 2.3.1.52)
Evidence (PubMed): 17182612, 16704971, 18772128, 16864775, 18458083, 16243729, 18195019
Followed by: step 5, step 4, step 2
Leads on, in another pathway, to: PC is hydrolyzed to PA and choline by PLD1/2 (in Synthesis of PA); PC is converted to PS by PTDSS1 (in Synthesis of PS); STARD10 binds LPCAT1 and PC (in Synthesis of PC)

4. PC is hydrolyzed to 1-acyl LPC by PLA2[5]
Inputs: PC [endoplasmic reticulum membrane] + H2O [cytosol]
Outputs: LCFA(-) [endoplasmic reticulum membrane] + 1-acyl LPC [endoplasmic reticulum membrane]
Catalysed by: PLA2(5) [cytosol], A2-type glycerophospholipase activity (EC 3.1.1.4)
Where:
  PLA2(5) = any of PLA2G4A:Ca2+, pla2g4f, PLA2G6, plaat4(1-162)
Evidence (PubMed): 9705332, 14709560, 10085124, 18614531, 8083230, 19501189, 10336645, 20705608, 15944408, 10358058, 9417066, 10092647, 19019078, 1904318
Follows, from another pathway: PC is exchanged with PI by PITPNB (in PI and PC transport between ER and Golgi membranes)
Followed by: step 1
Leads on, in another pathway, to: 1-acyl LPC is hydrolyzed to GPCho by PLA2[8] (in Hydrolysis of LPC)

5. PC is hydrolyzed to 1-acyl LPC by PLA2[6]
Inputs: PC [endoplasmic reticulum membrane] + H2O [cytosol]
Outputs: LCFA(-) [endoplasmic reticulum membrane] + 1-acyl LPC [endoplasmic reticulum membrane]
Catalysed by: PNPLA8 [endoplasmic reticulum membrane], A2-type glycerophospholipase activity (EC 3.1.1.4)
Evidence (PubMed): 12359733, 9705332, 19501189, 20705608, 15944408, 2925608, 15695510, 10085124
Follows, from another pathway: PC is exchanged with PI by PITPNB (in PI and PC transport between ER and Golgi membranes)
Followed by: step 1
Leads on, in another pathway, to: 1-acyl LPC is hydrolyzed to GPCho by PLA2[8] (in Hydrolysis of LPC)

6. PC is hydrolyzed to 1-acyl LPC by PLA2[16]
Inputs: H2O [extracellular region] + PC [plasma membrane]
Outputs: LCFA(-) [plasma membrane] + 1-acyl LPC [plasma membrane]
Catalysed by: PLA2(16) [extracellular region], A2-type glycerophospholipase activity (EC 3.1.1.4)
Inhibited by: PLA2R1(21-?) [extracellular region]
Where:
  PLA2(16) = any of PLA2G1B:Ca2+, PLA2G3:Ca2+, PLA2G10:Ca2+, PLA2G12A:Ca2+
  PLA2G1B:Ca2+ = complex of pla2g1b, Ca2+
  PLA2G3:Ca2+ = complex of PLA2G3, Ca2+
  PLA2G10:Ca2+ = complex of PLA2G10, Ca2+
  PLA2G12A:Ca2+ = complex of pla2g12a, Ca2+
Evidence (PubMed): 12359733, 11112443, 10681567, 12522102, 15863501, 11031251, 2925608, 12161451, 7060561, 8300559, 9188469, 10455175, 11830583

7. THEM86B hydrolyses PMCHO, PMETAM
Inputs: PMCHO, PMETAM [endoplasmic reticulum membrane] + H2O [cytosol]
Outputs: fatty aldehyde [cytosol] + GPCHO, GPETAM [endoplasmic reticulum membrane]
Catalysed by: tmem86a [endoplasmic reticulum membrane], ether hydrolase activity (EC 3.3.2)
Where:
  PMCHO, PMETAM = any of PMCHO, PMETAM
  PMCHO = 1-O-(alk-1-enyl)-2-O-acyl-sn-glycero-3-phosphocholine
  PMETAM = 1-(alk-1-enyl)-2-acyl-sn-glycero-3-phosphoethanolamine
  GPCHO, GPETAM = any of GPCHO, GPETAM
  GPCHO = glycerophosphocholine
  GPETAM = glycerophosphoethanolamine
Evidence (PubMed): 21515882, 26463208

Participating genes (14): lpcat1, lpcat4, mboat2, pla2g10, pla2g12a, pla2g1b, pla2g3, pla2g4a, pla2g4f, pla2g6, pla2r1, plaat4, pnpla8, tmem86a